A KEGG organism pathway
Organism: Rhizobium indigoferae (Prokaryotes > Bacteria > Alphaproteobacteria > Rhizobium)
The steps and any description are KEGG's general ones. This genome's genes are matched to them by orthology.
Only part of this genome's gene assignments is listed here.

Interactions and regulation (reference wiring, genes placed by orthology):
* Key: -> activation, -| inhibition, => induced expression, =| repressed expression, --- binding, -+- dissociation, ..> indirect effect, -/- lost interaction, ... state change.
* U5G49_002436 [ptsI] -> U5G49_002435 [ptsH]/U5G49_004415 [ptsH] (phosphorylation)
* U5G49_002435 [ptsH]/U5G49_004415 [ptsH] -> U5G49_004416 [manXa] (phosphorylation)
* U5G49_004416 [manXa] is linked to D-Mannose 6-phosphate (relation type not given)
* D-Mannose is linked to U5G49_004416 [manXa] (relation type not given)
* Nitrogen is linked to ptsN (relation type not given)

Genes:
* U5G49_002435: HPr family phosphocarrier protein [K02784]
* U5G49_004415: HPr family phosphocarrier protein [K02784]
* U5G49_004416: PTS sugar transporter subunit IIA [K02793; EC 2.7.1.191]
* ptsN (U5G49_000054): PTS IIA-like nitrogen regulatory protein PtsN [K02806; EC 2.7.1.-]
* U5G49_002436: putative PEP-binding protein [K08483; EC 2.7.3.9]
* ptsP (U5G49_003935): phosphoenolpyruvate--protein phosphotransferase [K08484; EC 2.7.3.9]

The pathway described above: Phosphotransferase system (PTS) - Rhizobium indigoferae
KEGG pathway rif02060
Class: Environmental Information Processing > Membrane transport
